Fructose and mannose metabolism in Rivularia sp. PCC 7116
Subsystem of KBase model GCF_000316665.1, a genome-scale metabolic model of Rivularia sp. PCC 7116. It holds 6 reactions and 9 genes.
The model file names no subsystems; reactions are grouped by the subsystem or pathway that their identifiers have in BiGG, VMH, KEGG or MetaCyc, so a group may be only a fragment of its pathway.

1. D-Fructose 1-phosphate D-glyceraldehyde-3-phosphate-lyase, EC 4.1.2.13
   D-fructose-1-phosphate ⇌ Glycerone-phosphate + D-Glyceraldehyde  (cytosol)
   Genes: RIV7116_RS02165

2. D-Glucitol:NAD+ 2-oxidoreductase, EC 1.1.1.124, 1.1.1.138, 1.1.1.14
   NAD + Sorbitol ⇌ NADH + H+ + D-Fructose  (cytosol)
   Genes: RIV7116_RS15835 and RIV7116_RS01170

3. D-Mannose 6-phosphate 1,6-phosphomutase, EC 5.4.2.8
   D-mannose-6-phosphate ⇌ D-Mannose1-phosphate  (cytosol)
   Genes: RIV7116_RS11480

4. GTP:alpha-D-mannose-1-phosphate guanylyltransferase, EC 2.7.7.13
   GTP + D-Mannose1-phosphate ⇌ PPi + GDP-mannose  (cytosol)
   Genes: RIV7116_RS04520 and RIV7116_RS11480

5. GDP-mannose 4,6-hydro-lyase (GDP-4-dehydro-6-deoxy-D-mannose-forming), EC 4.2.1.47
   GDP-mannose → H2O + GDP-4-dehydro-D-rhamnose  (cytosol)
   Genes: RIV7116_RS28620 and RIV7116_RS05450 and RIV7116_RS28650

6. GDP:D-mannose-1-phosphate guanylyltransferase, EC 2.7.7.22
   GDP + D-Mannose1-phosphate ⇌ Phosphate + GDP-mannose  (cytosol)
   Genes: RIV7116_RS10270